A KEGG organism pathway
Organism: Pasteurellaceae bacterium NI1060 (Prokaryotes > Bacteria > other Gammaproteobacteria > unclassified Pasteurellaceae)
The steps and any description are KEGG's general ones. This genome's genes are matched to them by orthology.
Only part of this genome's gene assignments is listed here.

Reaction sequence 1 (genes listed for only part of it)
Step 1: L-Aspartate => 4-Phospho-L-aspartate. ATP + L-Aspartate <=> ADP + 4-Phospho-L-aspartate (R00480, EC 2.7.2.4). Catalysed by aspartate kinase: AC062_0112; bifunctional aspartokinase / homoserine dehydrogenase 1: AC062_0497.
Step 2: 4-Phospho-L-aspartate => L-Aspartate 4-semialdehyde. L-Aspartate 4-semialdehyde + Orthophosphate + NADP+ <=> 4-Phospho-L-aspartate + NADPH + H+ (R02291, EC 1.2.1.11). Catalysed by aspartate-semialdehyde dehydrogenase: AC062_0813.
Step 3: L-Aspartate 4-semialdehyde => (2S,4S)-4-Hydroxy-2,3,4,5-tetrahydrodipicolinate. L-Aspartate 4-semialdehyde + Pyruvate <=> (2S,4S)-4-Hydroxy-2,3,4,5-tetrahydrodipicolinate + H2O (R10147, EC 4.3.3.7). Catalysed by 4-hydroxy-tetrahydrodipicolinate synthase: AC062_0558.
Step 4: (2S,4S)-4-Hydroxy-2,3,4,5-tetrahydrodipicolinate => 2,3,4,5-Tetrahydrodipicolinate. 2,3,4,5-Tetrahydrodipicolinate + NAD+ + H2O <=> (2S,4S)-4-Hydroxy-2,3,4,5-tetrahydrodipicolinate + NADH + H+ (R04198, EC 1.17.1.8). Catalysed by 4-hydroxy-tetrahydrodipicolinate reductase: AC062_2437. Alternatively: 2,3,4,5-Tetrahydrodipicolinate + NADP+ + H2O <=> (2S,4S)-4-Hydroxy-2,3,4,5-tetrahydrodipicolinate + NADPH + H+ (R04199, EC 1.17.1.8). Catalysed by 4-hydroxy-tetrahydrodipicolinate reductase: AC062_2437.
Step 5: 2,3,4,5-Tetrahydrodipicolinate => N-Succinyl-2-L-amino-6-oxoheptanedioate. Succinyl-CoA + 2,3,4,5-Tetrahydrodipicolinate + H2O <=> CoA + N-Succinyl-2-L-amino-6-oxoheptanedioate (R04365, EC 2.3.1.117). Catalysed by 2,3,4,5-tetrahydropyridine-2,6-dicarboxylate N-succinyltransferase: AC062_2227.
Step 6: N-Succinyl-2-L-amino-6-oxoheptanedioate <=> N-Succinyl-LL-2,6-diaminoheptanedioate. Reaction R04475.
Step 7: N-Succinyl-LL-2,6-diaminoheptanedioate => LL-2,6-Diaminoheptanedioate. N-Succinyl-LL-2,6-diaminoheptanedioate + H2O <=> Succinate + LL-2,6-Diaminoheptanedioate (R02734, EC 3.5.1.18). Catalysed by succinyl-diaminopimelate desuccinylase: AC062_1996.
Step 8: LL-2,6-Diaminoheptanedioate <=> meso-2,6-Diaminoheptanedioate (R02735, EC 5.1.1.7). Catalysed by diaminopimelate epimerase: AC062_1647.
Step 9: meso-2,6-Diaminoheptanedioate => L-Lysine. meso-2,6-Diaminoheptanedioate <=> L-Lysine + CO2 (R00451, EC 4.1.1.20). Catalysed by diaminopimelate decarboxylase: AC062_0889.

Further reactions
meso-2,6-Diaminoheptanedioate => UDP-N-acetylmuramoyl-L-alanyl-gamma-D-glutamyl-meso-2,6-diaminopimelate. ATP + UDP-N-acetylmuramoyl-L-alanyl-D-glutamate + meso-2,6-Diaminoheptanedioate <=> ADP + Orthophosphate + UDP-N-acetylmuramoyl-L-alanyl-gamma-D-glutamyl-meso-2,6-diaminopimelate (R02788, EC 6.3.2.13). Catalysed by UDP-N-acetylmuramoyl-L-alanyl-D-glutamate--2,6-diaminopimelate ligase: AC062_1858.
UDP-N-acetylmuramoyl-L-alanyl-gamma-D-glutamyl-meso-2,6-diaminopimelate => UDP-N-acetylmuramoyl-L-alanyl-D-glutamyl-6-carboxy-L-lysyl-D-alanyl-D-alanine. ATP + UDP-N-acetylmuramoyl-L-alanyl-gamma-D-glutamyl-meso-2,6-diaminopimelate + D-Alanyl-D-alanine <=> ADP + Orthophosphate + UDP-N-acetylmuramoyl-L-alanyl-D-glutamyl-6-carboxy-L-lysyl-D-alanyl-D-alanine (R04617, EC 6.3.2.10). Catalysed by UDP-N-acetylmuramoyl-tripeptide--D-alanyl-D-alanine ligase: AC062_1859.
L-Homoserine <=> L-Aspartate 4-semialdehyde. L-Homoserine + NAD+ <=> L-Aspartate 4-semialdehyde + NADH + H+ (R01773, EC 1.1.1.3). Catalysed by bifunctional aspartokinase / homoserine dehydrogenase 1: AC062_0497.
L-Homoserine <=> L-Aspartate 4-semialdehyde. L-Homoserine + NADP+ <=> L-Aspartate 4-semialdehyde + NADPH + H+ (R01775, EC 1.1.1.3). Catalysed by bifunctional aspartokinase / homoserine dehydrogenase 1: AC062_0497.

Name of this pathway: Lysine biosynthesis - Pasteurellaceae bacterium NI1060
KEGG pathway pban00300
Class: Metabolism > Amino acid metabolism
